Organism: Physcomitrium patens
Source: MapMan bin assignment (MapMan store resource 542)

Genes assigned to this bin (4):
pp3c10_13900v3.1, pp3c1_37710v3.1, pp3c2_3220v3.1, pp3c6_9130v3.1

MapMan bin: Vesicle trafficking > multi-pathway trafficking regulation > clathrin coated vesicle (CCV) machinery > clathrin triskelion structure > heavy chain
Identifier: 22.5.1.1.1
Parent bin: Vesicle trafficking > multi-pathway trafficking regulation > clathrin coated vesicle (CCV) machinery > clathrin triskelion structure
